Snapc4
Organism: Mus musculus (translated from human by orthology)
Evidence: text mining, prediction, high-throughput screens or automatic expansion of pathway diagrams; not curated as such by hand
Identifier: Q8BP86
Protein name: snRNA-activating protein complex subunit 4

Text-mined or predicted regulation:
1. Gsk3b (Glycogen synthase kinase-3 beta) acts on Snapc4 [NetworKIN; PMID 17570479]
2. Mapk14 (Mitogen-activated protein kinase 14) acts on Snapc4 [NetworKIN; PMID 17570479]
3. Transcription factors without a cited paper, each regulates transcription of Snapc4: Ctcf, E2f1, Egr1, Esr1, Mitf, Stat1, Znf263 [PAZAR, DoRothEA confidence D]; Pou2f1 [RegNetwork, TRED, DoRothEA confidence D]